Nicotinate and nicotinamide metabolism in Tetrapisispora phaffii
Subsystem of Tetrapisispora_phaffii (Yeast-Species-GEMs, models), a genome-scale metabolic model of Tetrapisispora phaffii. It holds 25 reactions and 22 genes.

reaction | equation | compartment | EC | gene rule | PMID
5'-nucleotidase (CMP) | CMP + H2O => cytidine + phosphate | cytoplasm | 3.1.3.- | SDT1 [G8BTX4_TETPH] | -
5'-nucleotidase (IMP) | H2O + IMP => inosine + phosphate | cytoplasm | 3.1.3.99 | ISN1 [G8BY63_TETPH] | -
inosine phosphorylase | inosine + phosphate <=> alpha-D-ribose 1-phosphate(2-) + hypoxanthine | cytoplasm | 2.4.2.1 | PNP1 [G8BUI3_TETPH] | -
guanosine phosphorylase | guanosine + phosphate <=> alpha-D-ribose 1-phosphate(2-) + guanine | cytoplasm | 2.4.2.1 | PNP1 [G8BUI3_TETPH] | -
5'-nucleotidase (UMP) | H2O + UMP => phosphate + uridine | cytoplasm | 3.1.3.- | SDT1 [G8BTX4_TETPH] | -
uridine hydrolase | H2O + uridine => D-ribose + uracil | cytoplasm | 3.2.2.3 | URH1 [G8BTS6_TETPH] | -
NAD diphosphatase | H2O + NAD => AMP + 2 H+ + NMN | peroxisome | 3.6.1.22 | NPY1 [G8BYW6_TETPH] | -
NAD kinase | ATP + NAD => ADP + H+ + NADP(+) | cytoplasm | 2.7.1.23, 2.7.1.86 | YEF1 [YEL041W] or UTR1 [G8BUN0_TETPH] | -
NAD kinase | ATP + NAD => ADP + H+ + NADP(+) | mitochondrion | 2.7.1.23, 2.7.1.86 | YEF1 [YEL041W] or UTR1 [G8BUN0_TETPH] or POS5 [G8BYV2_TETPH] | -
NAD nucleosidase nuclear | H2O + NAD => ADP-ribose + H+ + nicotinamide | nucleus | 3.5.1.- | SIR2 [G8C0V3_TETPH] or HST4 [G8BZX2_TETPH] or HST1 [YOL068C] or HST3 [G8BR29_TETPH] or HST2 [G8C218_TETPH] | -
NAD synthase | ATP + deamido-NAD(+) + H2O + L-glutamine <=> AMP + diphosphate + H+ + L-glutamate + NAD | nucleus | 6.3.5.1 | QNS1 [G8BSM7_TETPH] | -
NADH kinase | ATP + NADH => ADP + H+ + NADPH | cytoplasm | 2.7.1.23, 2.7.1.86 | YEF1 [YEL041W] or UTR1 [G8BUN0_TETPH] | -
NADH kinase mitochondrial | ATP + NADH => ADP + H+ + NADPH | mitochondrion | 2.7.1.23, 2.7.1.86 | YEF1 [YEL041W] or UTR1 [G8BUN0_TETPH] or POS5 [G8BYV2_TETPH] | -
NAPRtase | H+ + nicotinate + PRPP => diphosphate + nicotinic acid D-ribonucleotide | mitochondrion | 6.3.4.21 | NPT1 [G8BPM3_TETPH] | -
nicotinamide-nucleotide adenylyltransferase | ATP + H+ + NMN => diphosphate + NAD | nucleus | 2.7.7.1, 2.7.7.18 | NMA2 [YGR010W] or NMA1 [G8BUZ2_TETPH] | -
nicotinate-nucleotide diphosphorylase (carboxylating) | 2 H+ + PRPP + quinolinate => CO2 + diphosphate + nicotinic acid D-ribonucleotide | cytoplasm | 2.4.2.19 | BNA6 [G8BWC4_TETPH] | -
nicotinate-nucleotide adenylyltransferase | ATP + H+ + nicotinic acid D-ribonucleotide => deamido-NAD(+) + diphosphate | cytoplasm | 2.7.7.1, 2.7.7.18 | NMA2 [YGR010W] or NMA1 [G8BUZ2_TETPH] | -
NAD synthase | ATP + deamido-NAD(+) + H2O + L-glutamine => AMP + diphosphate + H+ + L-glutamate + NAD | cytoplasm | 6.3.5.1 | QNS1 [G8BSM7_TETPH] | -
nicotinate-nucleotide diphosphorylase (carboxylating) | 2 H+ + PRPP + quinolinate => CO2 + diphosphate + nicotinic acid D-ribonucleotide | mitochondrion | 2.4.2.19 | BNA6 [G8BWC4_TETPH] | -
purine-nucleoside phosphorylase | nicotinamide ribose + phosphate => alpha-D-ribose 1-phosphate(2-) + H+ + nicotinamide | cytoplasm | 2.4.2.1, 2.4.2.28, 3.2.2.3 | URH1 [G8BTS6_TETPH] and MEU1 [G8BU17_TETPH] and PNP1 [G8BUI3_TETPH] | -
nicotinamidase | H2O + nicotinamide => ammonium + nicotinate | cytoplasm | 3.5.1.19 | PNC1 [G8BUV6_TETPH] | -
NAPRtase | H+ + nicotinate + PRPP => diphosphate + nicotinic acid D-ribonucleotide | cytoplasm | 6.3.4.21 | NPT1 [G8BPM3_TETPH] | -
guanosine phosphorylase | guanosine + phosphate <=> alpha-D-ribose 1-phosphate(2-) + guanine | mitochondrion | 2.4.2.1 | PNP1 [G8BUI3_TETPH] | -
ribosylnicotinamide kinase | ATP + nicotinamide ribose => ADP + H+ + NMN | cytoplasm | 2.7.1.173, 2.7.1.22 | NRK1 [G8BXL9_TETPH] | -
nicotinamide-nucleotide adenylyltransferase | ATP + H+ + NMN => diphosphate + NAD | cytoplasm | 2.7.7.1, 2.7.7.18 | POF1 [G8BU93_TETPH] or NMA1 [G8BUZ2_TETPH] | -